L-methionine biosynthesis via salvage pathway in Mucilaginibacter paludis DSM 18603

Class: Amino-acid biosynthesis. Proteins placed by automatic annotation (unreviewed entries).

Other members. Genes: Mucpa_2861 (H1YAC9)
